Phytohormone action > cytokinin > biosynthesis > cytokinin phosphoribohydrolase
Lactuca sativa, MapMan bin assignment (PLAZA 5.0)

Identifier: 11.4.1.2
Parent bin: Phytohormone action > cytokinin > biosynthesis

Genes assigned to this bin (9):
- Lsat_1_v5_gn_1_105980
- Lsat_1_v5_gn_1_54441
- Lsat_1_v5_gn_2_108700
- Lsat_1_v5_gn_2_8460
- Lsat_1_v5_gn_3_26120
- Lsat_1_v5_gn_6_35001
- Lsat_1_v5_gn_8_121900
- Lsat_1_v5_gn_8_30460
- Lsat_1_v5_gn_9_44780
